Organism: Beta vulgaris subsp. vulgaris
Source: MapMan bin assignment (MapMan store resource 534)

Genes assigned to this bin (3):
- bv8_188380_rtpf
- bv3_065020_ypfo
- bv8_188400_otup

MapMan bin: Lipid metabolism > lipid droplet-associated activities > associated factor (OBAP)
Identifier: 5.8.7
Parent bin: Lipid metabolism > lipid droplet-associated activities
